# Virion - Hepatitis viruses - Lutzomyia longipalpis
KEGG pathway lll03272
Organism: Lutzomyia longipalpis (Eukaryotes > Animals > Insects > Diptera)
Genes are placed on KEGG's reference pathway by orthology. The organism may not use every step.
Only part of this genome's gene assignments is listed here.
Class: Genetic Information Processing > Information processing in viruses

## Genes
- 129791185: venom dipeptidyl peptidase 4 [K01278; EC 3.4.14.5]
- ome (129794989): venom dipeptidyl peptidase 4 isoform X1 [K01278; EC 3.4.14.5]
- Egfr (129794057): epidermal growth factor receptor [K04361; EC 2.7.10.1]
- 129792135: 23 kDa integral membrane protein-like isoform X1 [K06497]
- 129791150: CD81 antigen [K06508]
- 129790568: lysosomal-associated membrane protein 1/2 [K06528]
- TSG101 (129791600): ESCRT-I complex subunit TSG101 [K12183]
- Vps4 (129790272): vacuolar protein-sorting-associated protein 4 [K12196]
- Chmp1 (129792820): charged multivesicular body protein 1 [K12197]
- ALiX (129786652): programmed cell death 6-interacting protein [K12200]
- 129788160: scavenger receptor class B member 1 [K13885]
- 129793653: charged multivesicular body protein 7 [K15053]
- Ist1 (129793400): vacuolar protein sorting-associated protein IST1 [K19476]
